Organism: Tarenaya hassleriana
Source: MapMan bin assignment (PLAZA 5.0)

Genes assigned to this bin (2):
- THA.LOC104818579
- THA.LOC104825966

MapMan bin: Vesicle trafficking > exocytic trafficking > Exocyst complex > component SEC15
Identifier: 22.5.1.7
Parent bin: Vesicle trafficking > exocytic trafficking > Exocyst complex
